Pentose and glucuronate interconversions - Aminirod propionatiphilus
KEGG pathway aprp00040
Organism: Aminirod propionatiphilus (Prokaryotes > Bacteria > Synergistota > Aminirod)
Derived from the reference map by orthology, which does not show that the pathway is active here.
Class: Metabolism > Carbohydrate metabolism

[Reactions]
- UDP-glucose <=> UDP-glucuronate. UDP-glucose + H2O + 2 NAD+ <=> UDP-glucuronate + 2 NADH + 2 H+ (R00286, EC 1.1.1.22). Catalysed by UDPglucose 6-dehydrogenase: KIH16_10395.
- D-Xylulose <=> D-Xylulose 5-phosphate. ATP + D-Xylulose <=> ADP + D-Xylulose 5-phosphate (R01639, EC 2.7.1.17). Catalysed by xylulokinase: KIH16_08205.
- D-Glucose 1-phosphate => UDP-glucose. UTP + D-Glucose 1-phosphate <=> Diphosphate + UDP-glucose (R00289, EC 2.7.7.9). Catalysed by UTP--glucose-1-phosphate uridylyltransferase: galU (KIH16_07605).
- D-Ribulose 5-phosphate <=> D-Xylulose 5-phosphate (R01529, EC 5.1.3.1). Catalysed by ribulose-phosphate 3-epimerase: rpe (KIH16_03165).
- D-Ribulose 1-phosphate <=> Glycerone phosphate + Glycolaldehyde (R12696, EC 4.1.2.17). Catalysed by L-fuculose-phosphate aldolase: KIH16_01605.
